Pyridoxine 5'-phosphate biosynthesis in Pseudomonas duriflava

Class: Cofactor biosynthesis. Proteins placed by automatic annotation (unreviewed entries).

Sub-pathway: pyridoxine 5'-phosphate from D-erythrose 4-phosphate
Step 2 of 5: 4-phosphoerythronate dehydrogenase (EC 1.1.1.290). Genes: pdxB (IQ22_02410, A0A562QC99)
  4-phospho-D-erythronate + NAD(+) = (R)-3-hydroxy-2-oxo-4-phosphooxybutanoate + NADH + H(+) [RHEA:18829]
Step 3 of 5: phosphoserine transaminase (EC 2.6.1.52). Genes: serC (IQ22_02761, A0A562Q9Z9)
  O-phospho-L-serine + 2-oxoglutarate = 3-phosphooxypyruvate + L-glutamate [RHEA:14329]
  4-(phosphooxy)-L-threonine + 2-oxoglutarate = (R)-3-hydroxy-2-oxo-4-phosphooxybutanoate + L-glutamate [RHEA:16573]
Step 4 of 5: 4-hydroxythreonine-4-phosphate dehydrogenase (EC 1.1.1.262). Genes: pdxA (IQ22_01266, A0A562QJ77)
  4-(phosphooxy)-L-threonine + NAD(+) = 3-amino-2-oxopropyl phosphate + CO2 + NADH [RHEA:32275]
Step 5 of 5: pyridoxine 5'-phosphate synthase (EC 2.6.99.2). Genes: pdxJ (IQ22_00504, A0A562QPW0)
  3-amino-2-oxopropyl phosphate + 1-deoxy-D-xylulose 5-phosphate = pyridoxine 5'-phosphate + phosphate + 2 H2O + H(+) [RHEA:15265]
